Sphingolipid metabolism in Brevibacillus brevis FJAT 0809 GLX
Subsystem of AGORA2 Brevibacillus brevis FJAT 0809 GLX, a genome-scale metabolic model of Brevibacillus brevis FJAT 0809 GLX, version 2.01. It holds 3 reactions and 5 genes.

1. beta-D-Galactosyl-1,4-beta-D-glucosylceramide galactohydrolase
   beta-D-Galactosyl-1,4-beta-D-glucosylceramide + H2O <-> D-Galactose + D-glucosyl-N-acylsphingosine  (cytosol)
   Genes: WP_016740282.1

2. beta-D-Galactosyl-1,4-beta-D-glucosylceramide galactohydrolase
   beta-D-Galactosyl-1,4-beta-D-glucosylceramide + H2O <-> beta D-Galactose + D-glucosyl-N-acylsphingosine  (cytosol)
   Genes: WP_016740282.1

3. Sphingomyelin Phosphodiesterase, EC 3.1.4.12
   H2O + sphingomyelin betaine -> choline phosphate(1-) + N-acylsphingosine + H+  (cytosol)
   Genes: MYS_RS0105125 or WP_016739210.1 or MYS_RS0103020 or WP_016739590.1

Genes: WP_016740282.1, MYS_RS0105125, WP_016739210.1, MYS_RS0103020, WP_016739590.1